Organism: Blastochloris tepida. Proteins placed by automatic annotation (unreviewed entries).

Sub-pathway: L-homocysteine from S-adenosyl-L-homocysteine
Step 1 of 1: adenosylhomocysteinase (EC 3.13.2.1). Genes: ahcY (BLTE_31280, A0A348G4G0)
  S-adenosyl-L-homocysteine + H2O = L-homocysteine + adenosine [RHEA:21708]

Pathway: L-homocysteine biosynthesis (amino-acid biosynthesis) in Blastochloris tepida.
